DUMP biosynthesis in Candidatus Profftella armatura

Class: Pyrimidine metabolism. Proteins placed by automatic annotation (unreviewed entries).

Sub-pathway: dUMP from dCTP (dUTP route)
Step 1 of 2: dCTP deaminase (EC 3.5.4.13). Genes: dcd (SSDC_01460, S5RQ15)
  dCTP + H2O + H(+) = dUTP + NH4(+) [RHEA:22680]
